Organism: Conidiobolus coronatus NRRL 28638. Proteins placed by automatic annotation (unreviewed entries).

Sub-pathway: L-valine from pyruvate
Step 1 of 4: acetolactate synthase (EC 2.2.1.6). Genes: CONCODRAFT_79489 (A0A137P2F1), CONCODRAFT_77589 (A0A137PCY2)
  2 pyruvate + H(+) = (2S)-2-acetolactate + CO2 [RHEA:25249]
Step 3 of 4: dihydroxy-acid dehydratase (EC 4.2.1.9). Genes: CONCODRAFT_9083 (A0A137P0S5)
  (2R,3R)-2,3-dihydroxy-3-methylpentanoate = (S)-3-methyl-2-oxopentanoate + H2O [RHEA:27694]
  (2R)-2,3-dihydroxy-3-methylbutanoate = 3-methyl-2-oxobutanoate + H2O [RHEA:24809]

Not placed at a step:
Other members. Genes: CONCODRAFT_77588 (A0A137PCY0)

Pathway: L-valine biosynthesis (amino-acid biosynthesis) in Conidiobolus coronatus NRRL 28638.
